Quinolate metabolism in Oppiella nova

Class: Secondary metabolite metabolism. Proteins placed by automatic annotation (unreviewed entries).

Member: aminocarboxymuconate-semialdehyde decarboxylase (EC 4.1.1.45). Genes: ONB1V03_LOCUS201 (A0A7R9Q8L1)
  (2Z,4Z)-2-amino-3-carboxymuconate 6-semialdehyde + H(+) = 2-aminomuconate 6-semialdehyde + CO2 [RHEA:16557]
